Protoporphyrin-IX biosynthesis in Fusarium napiforme

Class: Porphyrin-containing compound metabolism. Proteins placed by automatic annotation (unreviewed entries).

Sub-pathway: 5-aminolevulinate from glycine
Step 1 of 1: 5-aminolevulinate synthase (EC 2.3.1.37). Genes: FNAPI_10684 (A0A8H5MSK6)
  succinyl-CoA + glycine + H(+) = 5-aminolevulinate + CO2 + CoA [RHEA:12921]

Sub-pathway: coproporphyrinogen-III from 5-aminolevulinate
Step 1 of 4: porphobilinogen synthase (EC 4.2.1.24). Genes: FNAPI_9952 (A0A8H5ISC2)
  2 5-aminolevulinate = porphobilinogen + 2 H2O + H(+) [RHEA:24064]
Step 2 of 4: hydroxymethylbilane synthase (EC 2.5.1.61). Genes: FNAPI_6652 (A0A8H5JGU0)
  4 porphobilinogen + H2O = hydroxymethylbilane + 4 NH4(+) [RHEA:13185]
Step 4 of 4: uroporphyrinogen decarboxylase (EC 4.1.1.37). Genes: FNAPI_10650 (A0A8H5IQ50)
  uroporphyrinogen III + 4 H(+) = coproporphyrinogen III + 4 CO2 [RHEA:19865]
  uroporphyrinogen I + 4 H(+) = coproporphyrinogen I + 4 CO2 [RHEA:31239]

Sub-pathway: protoporphyrin-IX from protoporphyrinogen-IX
Step 1 of 1: protoporphyrinogen oxidase (EC 1.3.3.4). Genes: FNAPI_2859 (A0A8H5JZU3)
  protoporphyrinogen IX + 3 O2 = protoporphyrin IX + 3 H2O2 [RHEA:25576]

Not placed at a step:
Other members. Genes: FNAPI_2209 (A0A8H5K3D4), FNAPI_8034 (A0A8H5N2E9)
